Organism: Zygosaccharomyces rouxii. Proteins placed by automatic annotation (unreviewed entries).

Other members. Genes: ZYRO0F10494g (C5DY60)

Pathway: L-lysine degradation via saccharopine pathway (amino-acid degradation) in Zygosaccharomyces rouxii.
